Organism: Cannabis sativa Purple Kush
Source: Csativa_pkCyc enzyme list, placed on PMN pathways by enzyme name (computationally predicted pathway/genome database)

Reactions in order:
1. (S)-(+)-allantoin + H2O => H+ + allantoate (EC 3.5.2.5)
   enzyme: allantoinase, encoded by PK03823.1
2. H2O + allantoate => (S)-ureidoglycolate + urea (EC 3.5.3.4)
   no enzyme is linked to this step in the database

Genes (1): PK03823.1

The pathway described above is: allantoin degradation to ureidoglycolate I (urea producing)

Identifier: PWY-5697
Pathway class: Allantoin Degradation
Evidence in the reference record: computational

Summary (from the reference record of this pathway):
Many organisms that degrade (S)-(+)-allantoin do so with the concomitant production of urea. There are two steps in which urea can form during allantoin degradation, and the first of them is the conversion of allantoate to (S)-ureidoglycolate (other organisms can perform this conversion with production of ammonia, see allantoin degradation to ureidoglycolate II (ammonia producing)). The enzyme responsible for this reaction is allantoicase, also known as allantoate amidinohydrolase. The urea that is formed is usually broken down to ammonia, either directly, by the enzyme urease, or in two steps, via the intermediate urea-1-carboxylate (see Urea Degradation).
